# Phenylalanine metabolism - Pyricularia grisea
KEGG pathway pgri00360
Organism: Pyricularia grisea (Eukaryotes > Fungi > Ascomycetes > Sordariomycetes)
Derived from the reference map by orthology, which does not show that the pathway is active here.
Class: Metabolism > Amino acid metabolism

## Reactions
- (3S)-3-Hydroxyadipyl-CoA => 3-Oxoadipyl-CoA. (3S)-3-Hydroxyadipyl-CoA + NAD+ <=> 3-Oxoadipyl-CoA + NADH + H+ (R06941, EC 1.1.1.157). Catalysed by 3-hydroxybutyryl-CoA dehydrogenase: PgNI_02437.
- Phenylacetic acid => 2-Hydroxyphenylacetate. Phenylacetic acid + [Reduced NADPH---hemoprotein reductase] + Oxygen <=> 2-Hydroxyphenylacetate + [Oxidized NADPH---hemoprotein reductase] + H2O (R05487, EC 1.14.14.54). Catalysed by phenylacetate 2-hydroxylase: PgNI_02910.
- Phenylpyruvate <=> L-Phenylalanine. L-Phenylalanine + 2-Oxoglutarate <=> Phenylpyruvate + L-Glutamate (R00694, EC 2.6.1.1, 2.6.1.5, 2.6.1.57, 2.6.1.9). Catalysed by histidinol-phosphate aminotransferase: PgNI_11484; aromatic amino acid aminotransferase I / 2-aminoadipate transaminase: PgNI_06329; aspartate aminotransferase, cytoplasmic: PgNI_06734, PgNI_01233; aspartate aminotransferase, mitochondrial: PgNI_00958.
- Phenylpyruvate => 2-Hydroxyphenylacetate. Phenylpyruvate + Oxygen <=> 2-Hydroxyphenylacetate + CO2 (R01372, EC 1.13.11.27). Catalysed by 4-hydroxyphenylpyruvate dioxygenase: PgNI_05754.
- 2-Phenylacetamide => Phenylacetic acid. 2-Phenylacetamide + H2O <=> Phenylacetic acid + Ammonia (R02540, EC 3.5.1.4). Catalysed by amidase: PgNI_06709, PgNI_11249, PgNI_00538, PgNI_00576, PgNI_02847, PgNI_05345.
- L-Phenylalanine => trans-Cinnamate. L-Phenylalanine <=> trans-Cinnamate + Ammonia (R00697, EC 4.3.1.24). Catalysed by phenylalanine ammonia-lyase: PgNI_11305.
- L-Phenylalanine => 2-Phenylacetamide. L-Phenylalanine + Oxygen <=> 2-Phenylacetamide + CO2 (R00698, EC 1.11.1.21). Catalysed by catalase-peroxidase: PgNI_11372, PgNI_12460.
- Phenethylamine <=> Phenylacetaldehyde. Phenethylamine + Oxygen + H2O <=> Phenylacetaldehyde + Ammonia + Hydrogen peroxide (R02613, EC 1.4.3.21, 1.4.3.4). Catalysed by monoamine oxidase: PgNI_06706, PgNI_02817; primary-amine oxidase: PgNI_05123, PgNI_10728, PgNI_11109, PgNI_00727, PgNI_02189, PgNI_02256.
